# Amino acid metabolism > aspartate group amino acid biosynthesis > aspartate-derived amino acids > methionine > salvage pathway > trifunctional methylthioribulose-1-phosphate dehydratase/enolase/phosphatase (DEP)

Organism: Chenopodium quinoa
Source: MapMan bin assignment (MapMan store resource 546)

Genes assigned to this bin (2):
- aur62019437-ra
- aur62039195-ra

Identifier: 4.2.2.6.4.4
Parent bin: Amino acid metabolism > aspartate group amino acid biosynthesis > aspartate-derived amino acids > methionine > salvage pathway
